Protein-protein interactions at synapses

Organism: Gallus gallus
Source: Reactome R-GGA-6794362

Inferred computationally, by protein orthology, from the curated human pathway; names of forms and residue numbers follow that pathway's proteins.

PMID: 17299456, 18923512, 16337696, 17275284, 16337695

Part of: Neuronal System
Child pathways:
- Neurexins and neuroligins
- Synaptic adhesion-like molecules
- Receptor-type tyrosine-protein phosphatases

Participating genes (sub-pathways included) (56): CASK, DLG1, DLG2, DLG3, DLGAP1, DLGAP2, DLGAP3, DLGAP4, EPB41, EPB41L1, EPB41L2, EPB41L3, EPB41L5, FMOD, GRIA1, GRIA3, GRIA4, GRIN1, GRIN2A, GRIN2B, GRIN2C, GRM1, GRM5, HOMER1, HOMER2, HOMER3, IL1RAP, IL1RAPL1, IL1RAPL2, LOC107054133, LOC121106448, LRFN1, LRFN2, LRRTM1, LRRTM3, LRRTM4, NLGN3, NLGN4, NRXN3, NTRK3, PPFIA1, PPFIA2, PPFIA4, PPFIBP1, PPFIBP2, PTPRD, PTPRF, PTPRS, SH3GLB2, SHANK2, SHANK3, SLITRK1, SLITRK4, SLITRK5, SLITRK6, nlgn1